# Quorum sensing - Nocardiopsis eucommiae
KEGG pathway nec02024
Organism: Nocardiopsis eucommiae (Prokaryotes > Bacteria > Actinomycetota > Nocardiopsis)
Genes are placed on KEGG's reference pathway by orthology. The organism may not use every step.
Class: Cellular Processes > Cellular community - prokaryotes

Quorum sensing (QS) is a regulatory system that allows bacteria to share information about cell density and adjust gene expression accordingly. All QS bacteria produce and release chemical signal molecules called autoinducers (AIs) that increase in concentration as a function of cell density. The most commonly studied AIs belong to one of the following three categories: acylated homoserine lactones, also referred to as AI-1, used by Gram-negative bacteria; peptide signals, used by Gram-positive bacteria; and AI-2, used by both Gram-negative and Gram-positive bacteria. QS can be divided into at least 4 steps: production of AIs by the bacterial cell; release of AIs, either actively or passively, into the surrounding environment; recognition of AIs by specific receptors; and leading to changes in gene regulation once they exceed a threshold concentration. The processes controlled by QS include virulence, competence, conjugation, antibiotic production, motility, sporulation, and biofilm formation.

## Genes
- KGD82_23210: peptidoglycan DD-metalloendopeptidase family protein [K08642; EC 3.4.24.-]
- KGD82_21035: 3-deoxy-7-phosphoheptulonate synthase [K01626; EC 2.5.1.54]
- KGD82_21715: response regulator [K07667]
- KGD82_14975: extracellular solute-binding protein [K02055]
- KGD82_07910: ABC transporter substrate-binding protein [K02055]
- KGD82_07900: ABC transporter permease [K02053]
- KGD82_14965: ABC transporter permease [K02053]
- KGD82_07895: ABC transporter permease [K02054]
- KGD82_26030: ABC transporter substrate-binding protein [K01999]
- KGD82_18085: ABC transporter substrate-binding protein [K01999]
- KGD82_26040: branched-chain amino acid ABC transporter permease [K01997]
- KGD82_26035: branched-chain amino acid ABC transporter permease [K01998]
- KGD82_18105: branched-chain amino acid ABC transporter permease [K01998]
- KGD82_26050: ABC transporter ATP-binding protein [K01995]
- KGD82_18100: ABC transporter ATP-binding protein [K01995]
- KGD82_26045: ABC transporter ATP-binding protein [K01996]
- KGD82_18095: ABC transporter ATP-binding protein [K01996]
- KGD82_08945: long-chain fatty acid--CoA ligase [K01897; EC 6.2.1.3]
- KGD82_00340: Crp/Fnr family transcriptional regulator [K10914]
- KGD82_15110: glycoside hydrolase family 5 protein [K01218; EC 3.2.1.78]
- KGD82_19130: dCMP deaminase [K11752; EC 3.5.4.26, 1.1.1.193]
- KGD82_15570: ABC transporter substrate-binding protein [K02035]
- KGD82_17575: TIGR04028 family ABC transporter substrate-binding protein [K02035]
- KGD82_20780: ABC transporter substrate-binding protein [K02035]
- KGD82_05445: ABC transporter substrate-binding protein [K02035]
- KGD82_05215: ABC transporter permease [K02033]
- KGD82_05315: ABC transporter permease [K02033]
- KGD82_05440: ABC transporter permease [K02033]
- KGD82_12255: ABC transporter permease [K02033]
- KGD82_15565: ABC transporter permease [K02033]
- KGD82_15765: ABC transporter permease [K02033]
- KGD82_17045: ABC transporter permease [K02033]
- KGD82_17570: ABC transporter permease [K02033]
- KGD82_19825: ABC transporter permease [K02033]
- KGD82_26765: dipeptide/oligopeptide/nickel ABC transporter permease/ATP-binding protein [K02031]
- KGD82_05320: ABC transporter permease [K02034]
- KGD82_12250: ABC transporter permease [K02034]
- KGD82_15575: ABC transporter permease [K02034]
- KGD82_15775: ABC transporter permease [K02034]
- KGD82_17050: ABC transporter permease [K02034]
- KGD82_17565: ABC transporter permease [K02034]
- KGD82_19820: ABC transporter permease [K02034]
- KGD82_20800: ABC transporter permease [K02034]
- KGD82_05225: ABC transporter ATP-binding protein [K02031]
- KGD82_05430: ABC transporter ATP-binding protein [K02031]
- KGD82_15760: ABC transporter ATP-binding protein [K02031]
- KGD82_05330: ATP-binding cassette domain-containing protein [K02032]
- KGD82_17035: ABC transporter ATP-binding protein [K02032]
- KGD82_20790: ABC transporter ATP-binding protein [K02032]
- yidC (KGD82_27275): membrane protein insertase YidC [K03217]
- yidC (KGD82_01555): membrane protein insertase YidC [K03217]
- secD (KGD82_03185): protein translocase subunit SecD [K12257]
- secE (KGD82_24005): preprotein translocase subunit SecE [K03073]
- secG (KGD82_09580): preprotein translocase subunit SecG [K03075]
- yajC (KGD82_18750): preprotein translocase subunit YajC [K03210]
- secA (KGD82_04810): preprotein translocase subunit SecA [K03070; EC 7.4.2.8]
- secA2 (KGD82_05480): accessory Sec system translocase SecA2 [K03070; EC 7.4.2.8]
- ffh (KGD82_22180): signal recognition particle protein [K03106; EC 3.6.5.4]
- sph (KGD82_19290): sphingomyelin phosphodiesterase [K01114; EC 3.1.4.3]
